Organism: Psychrobacillus soli. Proteins placed by automatic annotation (unreviewed entries).

Other members. Genes: efp (FG383_12005, A0A544T8D8)

Pathway: polypeptide chain elongation (protein biosynthesis) in Psychrobacillus soli.
